EMBL GEMs Amantichitinum ursilacus IGB 41: Oxidative Phosphorylation
Organism: Amantichitinum ursilacus IGB 41
21 reactions and 36 genes.
The model file names no subsystems; reactions are grouped by the subsystem or pathway that their identifiers have in BiGG, VMH, KEGG or MetaCyc, so a group may be only a fragment of its pathway.

reaction | equation | compartment | EC | gene rule | PMID
CYTBD: Cytochrome oxidase bd (ubiquinol-8: 2 protons) | 2 H+ [cytosol] + 0.5 O2 [cytosol] + Ubiquinol-8 [cytosol] → H2O [cytosol] + Ubiquinone-8 [cytosol] + 2 H+ [extracellular space] | several | - | WP_053936462.1 and WP_053936463.1 | -
CYTBDpp: Cytochrome oxidase bd (ubiquinol-8: 2 protons) (periplasm) | 2 H+ [cytosol] + 0.5 O2 [cytosol] + Ubiquinol-8 [cytosol] → H2O [cytosol] + Ubiquinone-8 [cytosol] + 2 H+ [periplasm] | several | - | (WP_053936462.1 and WP_053936463.1) or (WP_053939693.1 and WP_053939694.1) | -
CYTBO3_4pp: Cytochrome oxidase bo3 (ubiquinol-8: 4 protons) (periplasm) | 4 H+ [cytosol] + 0.5 O2 [cytosol] + Ubiquinol-8 [cytosol] → H2O [cytosol] + Ubiquinone-8 [cytosol] + 4 H+ [periplasm] | several | - | WP_053939240.1 and WP_053939241.1 and WP_083459341.1 and WP_083459343.1 | -
L_LACD2: L-Lactate dehydrogenase (ubiquinone) | L-Lactate + Ubiquinone-8 → Pyruvate + Ubiquinol-8 | cytosol | 1.1.2.3 | WP_053937438.1 and WP_053937439.1 and WP_053937440.1 | -
NADH5: NADH dehydrogenase (ubiquinone-8 ) | H+ + Nicotinamide adenine dinucleotide - reduced + Ubiquinone-8 → Nicotinamide adenine dinucleotide + Ubiquinol-8 | cytosol | - | WP_053938964.1 or WP_083459116.1 | -
NADH9: NADH dehydrogenase (demethylmenaquinone-8 & 0 protons) | 2-Demethylmenaquinone 8 + H+ + Nicotinamide adenine dinucleotide - reduced → 2-Demethylmenaquinol 8 + Nicotinamide adenine dinucleotide | cytosol | - | WP_053938964.1 or WP_083459116.1 | -
NADPHQR2: NADPH Quinone Reductase (Ubiquinone-8) | H+ + Nicotinamide adenine dinucleotide phosphate - reduced + Ubiquinone-8 → Nicotinamide adenine dinucleotide phosphate + Ubiquinol-8 | cytosol | - | WP_053937046.1 or WP_053938346.1 or WP_053939445.1 | -
NADPHQR4: NADPH Quinone Reductase (2-Demethylmenaquinone-8) | 2-Demethylmenaquinone 8 + H+ + Nicotinamide adenine dinucleotide phosphate - reduced → 2-Demethylmenaquinol 8 + Nicotinamide adenine dinucleotide phosphate | cytosol | - | WP_053937046.1 | -
NO3R1: Nitrate reductase (Ubiquinol-8) | 2 H+ [cytosol] + Nitrate [cytosol] + Ubiquinol-8 [cytosol] → H2O [cytosol] + Nitrite [cytosol] + Ubiquinone-8 [cytosol] + 2 H+ [extracellular space] | several | - | WP_053937981.1 and WP_053937982.1 and WP_053937983.1 and WP_053938253.1 | -
NTRIR2x: Nitrite Reductase (NADH) | 5 H+ + 3 Nicotinamide adenine dinucleotide - reduced + Nitrite → 2 H2O + 3 Nicotinamide adenine dinucleotide + Ammonium | cytosol | 1.7.1.4 | WP_053938981.1 and WP_053938982.1 | -
NO3R1pp: Nitrate reductase (Ubiquinol-8) (periplasm) | 2 H+ [cytosol] + Nitrate [cytosol] + Ubiquinol-8 [cytosol] → H2O [cytosol] + Nitrite [cytosol] + Ubiquinone-8 [cytosol] + 2 H+ [periplasm] | several | - | WP_053937981.1 and WP_053937982.1 and WP_053937983.1 and WP_053938253.1 | -
QRr | H+ + Nicotinamide adenine dinucleotide phosphate - reduced + Ubiquinone → Nicotinamide adenine dinucleotide phosphate + Ubiquinol | cytosol | - | WP_053937959.1 | -
TRDR: Thioredoxin reductase (NADPH) | H+ + Nicotinamide adenine dinucleotide phosphate - reduced + Oxidized thioredoxin → Nicotinamide adenine dinucleotide phosphate + Reduced thioredoxin | cytosol | 1.8.1.9 | WP_053935927.1 or WP_053938626.1 or WP_053939435.1 or WP_083459215.1 or (WP_053935927.1 and WP_053936580.1) or (WP_053935927.1 and WP_053939435.1) | -
CYO1b | 0.5 O2 + 2 Ferrocytochrome c C42H53FeN8O6S2 → H2O + 2 Ferricytochrome c | cytosol | - | WP_053939662.1 and WP_053939664.1 and WP_083459466.1 and WP_083459468.1 | -
CYO1_KT: CYO1 KT | 2 H+ [cytosol] + Ubiquinol-8 [cytosol] + 2 Ferricytochrome c [cytosol] → Ubiquinone-8 [cytosol] + 2 H+ [periplasm] + 2 Ferrocytochrome c C42H53FeN8O6S2 [cytosol] | several | - | WP_053936767.1 and WP_053936768.1 and WP_053937020.1 | -
CYTBD2pp: Cytochrome oxidase bd (menaquinol-8: 2 protons) (periplasm) | 2 H+ [cytosol] + Menaquinol 8 [cytosol] + 0.5 O2 [cytosol] → H2O [cytosol] + Menaquinone 8 [cytosol] + 2 H+ [periplasm] | several | - | WP_053936462.1 and WP_053936463.1 | -
L_LACD3: L-Lactate dehydrogenase (menaquinone) | L-Lactate + Menaquinone 8 → Menaquinol 8 + Pyruvate | cytosol | 1.1.2.3 | WP_053937438.1 and WP_053937439.1 and WP_053937440.1 | -
NO3R2: Nitrate reductase (Menaquinol-8) | 2 H+ [cytosol] + Menaquinol 8 [cytosol] + Nitrate [cytosol] → H2O [cytosol] + Menaquinone 8 [cytosol] + Nitrite [cytosol] + 2 H+ [extracellular space] | several | - | WP_053937981.1 and WP_053937982.1 and WP_053937983.1 and WP_053938253.1 | -
NADH10: NADH dehydrogenase (menaquinone-8 & 0 protons) | H+ + Menaquinone 8 + Nicotinamide adenine dinucleotide - reduced → Menaquinol 8 + Nicotinamide adenine dinucleotide | cytosol | - | WP_053937010.1 or WP_053938964.1 or WP_083459116.1 | -
NO3R2pp: Nitrate reductase (Menaquinol-8) (periplasm) | 2 H+ [cytosol] + Menaquinol 8 [cytosol] + Nitrate [cytosol] → H2O [cytosol] + Menaquinone 8 [cytosol] + Nitrite [cytosol] + 2 H+ [periplasm] | several | - | WP_053937981.1 and WP_053937982.1 and WP_053937983.1 and WP_053938253.1 | -
NADPHQR3: NADPH Quinone Reductase (Menaquinone-8) | H+ + Menaquinone 8 + Nicotinamide adenine dinucleotide phosphate - reduced → Menaquinol 8 + Nicotinamide adenine dinucleotide phosphate | cytosol | - | WP_053937010.1 or WP_053937046.1 | -